One subsystem of Hypericibacter-adhaerens (paromita98/RECONSTRUCTION-OF-GENOME-SCALE-METABOLIC-MODEL), a genome-scale metabolic model of Hypericibacter adhaerens: 3 reactions and 16 genes.

1. ATP phosphohydrolase (protein-secreting), EC 7.1.2.2, 3.6.3.14
   H2O + ATP => Phosphate + H+ + ADP  (cytosol)
   Genes: NZ_CP042582_1_5217949_5216423 or NZ_CP042582_1_1174458_1175528 or NZ_CP042582_1_1185364_1184279 or NZ_CP042582_1_1493488_1494483 or NZ_CP042582_1_2163517_2164590 or NZ_CP042582_1_2177406_2176384 or NZ_CP042582_1_2292031_2292870 or NZ_CP042582_1_2459916_2458855 or NZ_CP042582_1_2898009_2897002 or NZ_CP042582_1_3239736_3238672 or NZ_CP042582_1_3393399_3392464 or NZ_CP042582_1_3405335_3406087 or NZ_CP042582_1_4635718_4634663 or NZ_CP042582_1_4856798_4857874 or NZ_CP042582_1_5208186_5207281 or NZ_CP042582_1_5802232_5801198
   KEGG R00086; MetaNetX MNXR96131

2. F(1)-ATPase, EC 7.1.2.2, 3.6.3.14
   Phosphate [cytosol] + ADP [cytosol] + 4 H+ [extracellular space] => H2O [cytosol] + 3 H+ [cytosol] + ATP [cytosol]
   Genes: NZ_CP042582_1_5217949_5216423
   MetaNetX MNXR96136

3. ATP synthase (three protons for one ATP), EC 7.1.2.2, 3.6.3.14
   H2O [cytosol] + 2 H+ [cytosol] + ATP [cytosol] => Phosphate [cytosol] + ADP [cytosol] + 3 H+ [extracellular space]
   Genes: NZ_CP042582_1_5217949_5216423

Subsystem: ATP biosynthesis